RNA processing > pre-mRNA splicing > U6-associated LSm accessory ribonucleoprotein complex > component LSm4
Secale cereale, MapMan bin assignment (PLAZA 5.0)

Identifier: 16.2.3.4
Parent bin: RNA processing > pre-mRNA splicing > U6-associated LSm accessory ribonucleoprotein complex

Genes assigned to this bin (1):
- GWHGASIY014683
